Organism: Acidihalobacter yilgarnensis F5, genome GCF_001753245.1 (Gammaproteobacteria); 2 of 3 orthologous groups of one pathway present.

- SrkA, Homoserine kinase (COG2334; EC 2.7.1.39): BI364_RS02345 (WP_070079829.1, 331 aa), BI364_RS15140 (WP_070079450.1, 311 aa)
- ThrC, Threonine synthase (COG0498; EC 4.2.3.1): BI364_RS13995 (WP_070079271.1, 489 aa)
Not found in this genome: ThrB (COG0083)

Pathway or system: Threonine biosynthesis.
